TNFRSF25: predicted functional interactions
Reactome functional interaction network. Organism: Homo sapiens.

TNFRSF25 has a predicted functional interaction (classifier score) with TNFRSF18 (0.92).